GDP-fucose biosynthesis

Organism: Danio rerio
Source: Reactome R-DRE-6787639; GO: GDP-L-fucose biosynthetic process (GO:0042350)

Inferred computationally, by protein orthology, from the curated human pathway; names of forms and residue numbers follow that pathway's proteins.

Parent pathway: Synthesis of substrates in N-glycan biosythesis

PMID: 12651883

Steps, following the curated links (steps without a link are placed after those that make their inputs):

1. GMDS dehydrates GDP-Man to GDP-DHDMan
Inputs: GDP-Man
Outputs: GDP-DHDMan + H2O
Compartment: cytosol
Enzyme or catalyst: GMDS, GDP-mannose 4,6-dehydratase activity (EC 4.2.1.47)
Where:
  GDP-Man = GDP-alpha-D-mannose(2-)
  GDP-DHDMan = GDP-4-dehydro-6-deoxy-alpha-D-mannose(2-)
PMID: 9525924, 23922970, 9603974
Leads to: step 2

2. GFUS dimer epimerises GDP-DHDMan to GDP-KDGal
Inputs: GDP-DHDMan
Outputs: GDP-KDGal
Compartment: cytosol
Enzyme or catalyst: GFUS dimer, isomerase activity (EC 5)
Where:
  GDP-KDGal = GDP-4-dehydro-beta-L-fucose(2-)
  GFUS dimer = complex of 2 gfus.1
PMID: 23774504, 8910301
Leads to: step 3

3. GFUS dimer reduces GDP-KDGal to GDP-Fuc
Inputs: NADPH + H+ + GDP-KDGal
Outputs: NADP+ + GDP-Fuc
Compartment: cytosol
Enzyme or catalyst: GFUS dimer, GDP-L-fucose synthase activity (EC 1.1.1.271)
Where:
  GDP-Fuc = GDP-beta-L-fucose(2-)
PMID: 23774504, 8910301

4. alpha-L-fucose => beta-L-fucose
Inputs: alpha-Fuc
Outputs: beta-Fuc
Compartment: cytosol
Enzyme or catalyst: FUOM dimer, racemase and epimerase activity, acting on carbohydrates and derivatives (EC 5.1.3)
Where:
  alpha-Fuc = alpha-L-fucose
  beta-Fuc = beta-L-fucose
  FUOM dimer = complex of 2 FUOM
PMID: 12753898

5. FPGT transfers guanylyl group from GTP to Fuc1P to form GDP-Fuc
Inputs: Fuc1P + GTP + H+
Outputs: PPi + GDP-Fuc
Compartment: cytosol
Enzyme or catalyst: FPGT, fucose-1-phosphate guanylyltransferase activity (EC 2.7.7.30)
Where:
  Fuc1P = beta-L-fucose 1-phosphate(2-)
PMID: 16086588

Members (4): fpgt, fuom, gfus.1, gmds